One subsystem of Path2Models BMID000000141771, a genome-scale metabolic model of Ashbya gossypii (strain ATCC 10895 / CBS 109.51 / FGSC 9923 / NRRL Y-1056): 17 reactions and 17 genes.
The model assigns no subsystems; reactions are grouped by the KEGG pathway of their KEGG reaction, so a group may be only a fragment of its pathway. Arrows are two-way because the pipeline did not curate directions.

- H(+) + CoA + (3S)-3-hydroxy-3-methylglutaryl-CoA(5-) <-> acetoacetyl-CoA(4-) + H2O + acetyl-CoA(4-) in the intracellular. acetyl-CoA:acetoacetyl-CoA C-acetyltransferase (thioester-hydrolysing, carboxymethyl-forming) (EC 2.3.3.10, 4.1.3.5), encoded by ERG13.
- CoA + acetoacetyl-CoA(4-) <-> 2 acetyl-CoA(4-) in the intracellular. Acetyl-CoA:acetyl-CoA C-acetyltransferase (EC 2.3.1.16, 2.3.1.9), encoded by ERG10.
- 2 H(+) + (3S)-3-hydroxy-3-methylglutaryl-CoA(5-) + 2 NADPH <-> CoA + (R)-mevalonate + 2 NADP(+) in the intracellular. (R)-Mevalonate:NADP+ oxidoreductase (CoA acylating) (EC 1.1.1.34), encoded by AGOS_AER152W.
- H(+) + (R)-5-phosphonatomevalonate(3-) + ADP <-> ATP + (R)-mevalonate in the intracellular. ATP:(R)-mevalonate 5-phosphotransferase (EC 2.7.1.36), encoded by ERG12.
- 2 H(+) + 2 NADH(2-) + (3S)-3-hydroxy-3-methylglutaryl-CoA(5-) <-> CoA + (R)-mevalonate + 2 NAD(+) in the intracellular. (R)-Mevalonate:NAD+ oxidoreductase (CoA-acetylating) (EC 1.1.1.88), encoded by AGOS_AER152W.
- Dimethylallyl diphosphate <-> Isopentenyl diphosphate in the intracellular. Isopentenyl-diphosphate delta3-delta2-isomerase (EC 5.3.3.2), encoded by IDI1.
- H(+) + CO(2) + ADP + Isopentenyl diphosphate + phosphate <-> ATP + (R)-Mevalonate-5-diphosphate in the intracellular. ATP:(R)-5-diphosphomevalonate carboxy-lyase (adding ATP; isopentenyl-diphosphate-forming) (EC 4.1.1.33), encoded by MVD1.
- (R)-Mevalonate-5-diphosphate + ADP <-> H(+) + ATP + (R)-5-phosphonatomevalonate(3-) in the intracellular. ATP:(R)-5-phosphomevalonate phosphotransferase (EC 2.7.4.2), encoded by ERG8.
- Dimethylallyl diphosphate + Isopentenyl diphosphate <-> Geranyl diphosphate + diphosphate(3-) in the intracellular. GPPSYN-RXN (EC 2.5.1.1, 2.5.1.10, 2.5.1.29), encoded by ERG20 or BTS1.
- Geranyl diphosphate + Isopentenyl diphosphate <-> diphosphate(3-) + Farnesyl diphosphate in the intracellular. Geranyl-diphosphate:isopentenyl-diphosphate geranyltrans-transferase (EC 2.5.1.1, 2.5.1.10, 2.5.1.29), encoded by ERG20 or BTS1.
- Farnesyl diphosphate + Isopentenyl diphosphate <-> diphosphate(3-) + Geranylgeranyl diphosphate in the intracellular. trans,trans-Farnesyl-diphosphate:isopentenyl-diphosphate farnesyltranstransferase (EC 2.5.1.29), encoded by BTS1.
- Geranylgeranyl diphosphate + 2 Isopentenyl diphosphate <-> all-trans-Hexaprenyl diphosphate + 2 diphosphate(3-) in the intracellular. geranylgeranyl-diphosphate:isopentenyl-diphosphate transferase (adding 2 isopentenyl units) (EC 2.5.1.82), encoded by COQ1.
- Farnesyl diphosphate + 3 Isopentenyl diphosphate <-> all-trans-Hexaprenyl diphosphate + 3 diphosphate(3-) in the intracellular. (2E,6E)-farnesyl-diphosphate:isopentenyl-diphosphate farnesyltranstransferase (adding 3 isopentenyl units) (EC 2.5.1.83), encoded by COQ1.
- Farnesyl diphosphate + Isopentenyl diphosphate <-> diphosphate(3-) + Dehydrodolichol diphosphate in the intracellular. (2E,6E)-farnesyl-diphosphate:isopentenyl-diphosphate cistransferase (adding 10-55 isopentenyl units) (EC 2.5.1.87), encoded by SRT1 or RER2.
- Farnesyl diphosphate + Protein-cysteine <-> diphosphate(3-) + S-Farnesyl protein in the intracellular. farnesyl-diphosphate:protein-cysteine farnesyltransferase (EC 2.5.1.58), encoded by RAM2 or RAM1.
- H2O + S-Farnesyl protein <-> a peptide + Protein C-terminal S-farnesyl-L-cysteine in the intracellular. CAAX protease (EC 3.4.22.-, 3.4.24.84), encoded by RCE1 or STE24.
- S-adenosyl-L-homocysteine + Protein C-terminal S-farnesyl-L-cysteine methyl ester <-> S-adenosyl-L-methionine + Protein C-terminal S-farnesyl-L-cysteine in the intracellular. S-Adenosyl-L-methionine:protein-C-terminal-S-farnesyl-L-cysteine O-methyltransferase (EC 2.1.1.100), encoded by STE14.

Subsystem: Terpenoid backbone biosynthesis